Organism: Murdochiella vaginalis Marseille-P2341T, genome GCF_900119705.1 (Tissierellia); 2 of 10 orthologous groups of one pathway present.

- ThrA, Homoserine dehydrogenase (COG0460; EC 1.1.1.3): BN8034_RS04290 (WP_071705457.1, 405 aa)
  (1) L-homoserine + NAD(+) = L-aspartate 4-semialdehyde + NADH + H(+). (2) L-homoserine + NADP(+) = L-aspartate 4-semialdehyde + NADPH + H(+)
- MetK, S-adenosylmethionine synthetase (COG0192; EC 2.5.1.6): BN8034_RS01605 (WP_071705069.1, 383 aa), BN8034_RS07495 (WP_071705996.1, 397 aa)
  L-methionine + ATP + H2O = S-adenosyl-L-methionine + phosphate + diphosphate
Not found in this genome: MetA (COG1897), MetC (COG0626), MET2 (COG2021), MET17 (COG2873), MetE (COG0620), MetH1 (COG0646), MetH2 (COG1410), MetK2 (COG1812)

Pathway or system: Methionine biosynthesis.
